GMP biosynthesis in Candida dubliniensis CD36

Class: Purine metabolism. Proteins placed by automatic annotation (unreviewed entries).

Sub-pathway: GMP from XMP (L-Gln route)
Step 1 of 1: GMP synthase (glutamine-hydrolyzing) (EC 6.3.5.2). Genes: Cd36_08950 (B9W8W9)
  XMP + L-glutamine + ATP + H2O = GMP + L-glutamate + AMP + diphosphate + 2 H(+) [RHEA:11680]
